# Folate biosynthesis - Sulfitobacter mediterraneus
KEGG pathway smed00790
Organism: Sulfitobacter mediterraneus (Prokaryotes > Bacteria > Alphaproteobacteria > Sulfitobacter)
Derived from the reference map by orthology, which does not show that the pathway is active here.
Class: Metabolism > Metabolism of cofactors and vitamins

Molybdenum cofactor biosynthesis, GTP => molybdenum cofactor (module M00880, complete in this genome)
1) GTP => (8S)-3',8-Cyclo-7,8-dihydroguanosine 5'-triphosphate. GTP + S-Adenosyl-L-methionine + Reduced acceptor <=> (8S)-3',8-Cyclo-7,8-dihydroguanosine 5'-triphosphate + 5'-Deoxyadenosine + L-Methionine + Acceptor (R09394, EC 4.1.99.22). Catalysed by GTP 3',8-cyclase: moaA (JNX03_06330).
2) (8S)-3',8-Cyclo-7,8-dihydroguanosine 5'-triphosphate => Precursor Z. (8S)-3',8-Cyclo-7,8-dihydroguanosine 5'-triphosphate + H2O <=> Precursor Z + Diphosphate (R11372, EC 4.6.1.17). Catalysed by cyclic pyranopterin monophosphate synthase: moaC (JNX03_05790).
3) Precursor Z => Molybdopterin. Precursor Z + 2 Thiocarboxy-[sulfur-carrier protein] <=> Molybdopterin + 2 Sulfur-carrier protein (R09395, EC 2.8.1.12). Catalysed by molybdopterin synthase catalytic subunit: JNX03_10040.
4) Molybdopterin => Adenylated molybdopterin. ATP + Molybdopterin <=> Diphosphate + Adenylated molybdopterin (R09726, EC 2.7.7.75). Catalysed by molybdopterin adenylyltransferase: moaB (JNX03_09945).
5) Adenylated molybdopterin => Molybdoenzyme molybdenum cofactor. Adenylated molybdopterin + Molybdate <=> Molybdoenzyme molybdenum cofactor + AMP + H2O (R09735, EC 2.10.1.1). Catalysed by molybdopterin molybdotransferase: JNX03_05795, JNX03_09865, JNX03_10165.

Tetrahydrofolate biosynthesis, GTP => THF (module M00126, partly present)
1) GTP => Formamidopyrimidine nucleoside triphosphate. GTP + H2O <=> Formamidopyrimidine nucleoside triphosphate (R00428, EC 3.5.4.16). Catalysed by GTP cyclohydrolase IB: JNX03_06875.
2) Formamidopyrimidine nucleoside triphosphate => 2,5-Diaminopyrimidine nucleoside triphosphate. Formamidopyrimidine nucleoside triphosphate + H2O <=> 2,5-Diaminopyrimidine nucleoside triphosphate + Formate (R05046, EC 3.5.4.16). Catalysed by GTP cyclohydrolase IB: JNX03_06875.
3) 2,5-Diaminopyrimidine nucleoside triphosphate <=> 2,5-Diamino-6-(5'-triphosphoryl-3',4'-trihydroxy-2'-oxopentyl)-amino-4-oxopyrimidine (R05048, EC 3.5.4.16). Catalysed by GTP cyclohydrolase IB: JNX03_06875.
4) 2,5-Diamino-6-(5'-triphosphoryl-3',4'-trihydroxy-2'-oxopentyl)-amino-4-oxopyrimidine => 7,8-Dihydroneopterin 3'-triphosphate. 7,8-Dihydroneopterin 3'-triphosphate + H2O <=> 2,5-Diamino-6-(5'-triphosphoryl-3',4'-trihydroxy-2'-oxopentyl)-amino-4-oxopyrimidine (R04639, EC 3.5.4.16). Catalysed by GTP cyclohydrolase IB: JNX03_06875.
5) 7,8-Dihydroneopterin 3'-triphosphate => Dihydroneopterin phosphate. Reaction R04638. No gene is listed for this step.
6) Dihydroneopterin phosphate => 7,8-Dihydroneopterin. Reaction R04621. No gene is listed for this step.
7) 7,8-Dihydroneopterin => 6-(Hydroxymethyl)-7,8-dihydropterin. 7,8-Dihydroneopterin <=> Glycolaldehyde + 6-(Hydroxymethyl)-7,8-dihydropterin (R03504, EC 4.1.2.25). Catalysed by 7,8-dihydroneopterin aldolase/epimerase/oxygenase: JNX03_06815.
8) 6-(Hydroxymethyl)-7,8-dihydropterin => 6-Hydroxymethyl-7,8-dihydropterin diphosphate. ATP + 6-(Hydroxymethyl)-7,8-dihydropterin <=> AMP + 6-Hydroxymethyl-7,8-dihydropterin diphosphate (R03503, EC 2.7.6.3). Catalysed by 2-amino-4-hydroxy-6-hydroxymethyldihydropteridine diphosphokinase: JNX03_05330, folK (JNX03_11045).
9) From the product of step 7: 6-(Hydroxymethyl)-7,8-dihydropterin => Dihydropteroate. 6-(Hydroxymethyl)-7,8-dihydropterin + 4-Aminobenzoate <=> Dihydropteroate + H2O (R03066, EC 2.5.1.15). Catalysed by dihydropteroate synthase: folP (JNX03_06810).
10) From the product of step 8: 6-Hydroxymethyl-7,8-dihydropterin diphosphate => Dihydropteroate. 6-Hydroxymethyl-7,8-dihydropterin diphosphate + 4-Aminobenzoate <=> Diphosphate + Dihydropteroate (R03067, EC 2.5.1.15). Catalysed by dihydropteroate synthase: folP.
11) Dihydropteroate => Dihydrofolate. ATP + Dihydropteroate + L-Glutamate <=> ADP + Orthophosphate + Dihydrofolate (R02237, EC 6.3.2.12, 6.3.2.17). Catalysed by dihydrofolate synthase / folylpolyglutamate synthase: JNX03_14495.
12) Dihydrofolate <=> Tetrahydrofolate. Reaction R00936 or R00939. No gene is listed for this step.

Further reactions
  GTP => 2,5-Diamino-6-(5-phospho-D-ribosylamino)pyrimidin-4(3H)-one. GTP + 4 H2O <=> Formate + 2,5-Diamino-6-(5-phospho-D-ribosylamino)pyrimidin-4(3H)-one + 2 Orthophosphate (R00425, EC 3.5.4.25). Catalysed by GTP cyclohydrolase II: ribA (JNX03_14780); 3,4-dihydroxy 2-butanone 4-phosphate synthase / GTP cyclohydrolase II: ribB (JNX03_01335).
  7,8-Dihydroneopterin => 7,8-Dihydroxanthopterin. 7,8-Dihydroneopterin + Oxygen <=> 7,8-Dihydroxanthopterin + Formate + Glycolaldehyde (R11037, EC 1.13.11.81). Catalysed by 7,8-dihydroneopterin aldolase/epimerase/oxygenase: JNX03_06815.
  7,8-Dihydroneopterin <=> 7,8-Dihydromonapterin (R11073, EC 5.1.99.8). Catalysed by 7,8-dihydroneopterin aldolase/epimerase/oxygenase: JNX03_06815.
  Tetrahydrofolate <=> THF-L-glutamate. ATP + Tetrahydrofolate + L-Glutamate <=> ADP + Orthophosphate + THF-L-glutamate (R00942, EC 6.3.2.17). Catalysed by dihydrofolate synthase / folylpolyglutamate synthase: JNX03_14495.
  4a-Hydroxytetrahydrobiopterin => Dihydrobiopterin. 4a-Hydroxytetrahydrobiopterin <=> Dihydrobiopterin + H2O (R04734, EC 4.2.1.96). Catalysed by 4a-hydroxytetrahydrobiopterin dehydratase: JNX03_12115.
  Molybdoenzyme molybdenum cofactor => Guanylyl molybdenum cofactor. Molybdoenzyme molybdenum cofactor + GTP <=> Guanylyl molybdenum cofactor + Diphosphate (R11581, EC 2.7.7.77). Catalysed by molybdenum cofactor guanylyltransferase: mobA (JNX03_09875).
  Chorismate => 4-Amino-4-deoxychorismate. Chorismate + L-Glutamine <=> 4-Amino-4-deoxychorismate + L-Glutamate (R01716, EC 2.6.1.85). Catalysed by para-aminobenzoate synthetase component I: JNX03_01620.
  THF-polyglutamate <=> THF-polyglutamate. ATP + THF-polyglutamate(n) + L-Glutamate <=> ADP + Orthophosphate + THF-polyglutamate(n+1) (R04241, EC 6.3.2.17). Catalysed by dihydrofolate synthase / folylpolyglutamate synthase: JNX03_14495.

Modules complete in this genome
  Molybdenum cofactor biosynthesis, GTP => molybdenum cofactor (M00880)
